Chorismate biosynthesis in Tunturiibacter empetritectus

Class: Metabolic intermediate biosynthesis. Proteins placed by automatic annotation (unreviewed entries).

Sub-pathway: chorismate from D-erythrose 4-phosphate and phosphoenolpyruvate
Step 1 of 7: 3-deoxy-7-phosphoheptulonate synthase (EC 2.5.1.54). Genes: HDF08_001433 (A0A852VIN4)
  D-erythrose 4-phosphate + phosphoenolpyruvate + H2O = 7-phospho-2-dehydro-3-deoxy-D-arabino-heptonate + phosphate [RHEA:14717]
Step 2 of 7: 3-dehydroquinate synthase (EC 4.2.3.4). Genes: aroB (HDF08_002749, A0A852VGA1)
  7-phospho-2-dehydro-3-deoxy-D-arabino-heptonate = 3-dehydroquinate + phosphate [RHEA:21968]
Step 3 of 7: 3-dehydroquinate dehydratase (EC 4.2.1.10); shikimate dehydrogenase (NADP(+)) (EC 1.1.1.25). Genes: aroE (HDF08_002721, A0A852VHR8)
  3-dehydroquinate = 3-dehydroshikimate + H2O [RHEA:21096]
  shikimate + NADP(+) = 3-dehydroshikimate + NADPH + H(+) [RHEA:17737]
Step 5 of 7: shikimate kinase (EC 2.7.1.71). Genes: aroK (HDF08_002939, A0A852VGT0)
  shikimate + ATP = 3-phosphoshikimate + ADP + H(+) [RHEA:13121]
Step 6 of 7: 3-phosphoshikimate 1-carboxyvinyltransferase (EC 2.5.1.19). Genes: aroA (HDF08_001796, A0A852VFI7)
  3-phosphoshikimate + phosphoenolpyruvate = 5-O-(1-carboxyvinyl)-3-phosphoshikimate + phosphate [RHEA:21256]
Step 7 of 7: chorismate synthase (EC 4.2.3.5). Genes: aroC (HDF08_002764, A0A852VMP1)
  5-O-(1-carboxyvinyl)-3-phosphoshikimate = chorismate + phosphate [RHEA:21020]
